# cerebellar ataxia type 43

Organism: Mus musculus
Source: Rat Genome Database disease ontology annotations
Evidence codes: ISO sequence orthology

An autosomal dominant cerebellar ataxia characterized by adult-onset, slowly progressive, gait and limb ataxia, often associated with peripheral neuropathy typically affecting the motor system that has material basis in heterozygous mutation in MME on chromosome 3q25.2.

Genes annotated directly (1):
- Mme (membrane metallo endopeptidase): ISO from OMIM; ISO from ClinVar PMID:20692264

Identifier: DOID:0111745
Synonyms: SCA43; spinocerebellar ataxia 43
Parent terms: is a autosomal dominant cerebellar ataxia
